Protein lipoylation via exogenous pathway in Poecile atricapillus

Class: Protein modification. Proteins placed by automatic annotation (unreviewed entries).

Sub-pathway: protein N(6)-(lipoyl)lysine from lipoate
Step 2 of 2: lipoyl amidotransferase (EC 2.3.1.200). Genes: Lipt1 (POEATR_R10938, A0A7K7Q8H3)
  N(6)-[(R)-lipoyl]-L-lysyl-[glycine-cleavage complex H protein] + L-lysyl-[lipoyl-carrier protein] = L-lysyl-[glycine-cleavage complex H protein] + N(6)-[(R)-lipoyl]-L-lysyl-[lipoyl-carrier protein] [RHEA:16413]
  (R)-lipoyl-5'-AMP + L-lysyl-[lipoyl-carrier protein] = N(6)-[(R)-lipoyl]-L-lysyl-[lipoyl-carrier protein] + AMP + 2 H(+) [RHEA:20473]
